Drug metabolism in Acinetobacter sp WC 141
Subsystem of AGORA2 Acinetobacter sp WC 141, a genome-scale metabolic model of Acinetobacter sp WC 141, version 2.01. It holds 6 reactions and 2 genes.

- Chloramphenicol + H+ + NADPH <-> H2O + NADP+ + Nitrosochloramphenicol in the cytosol. Chloramphenicol Microbiota nitroreduction, encoded by 903915.3.2524.peg or 903915.3.3596.peg.
- 4 H+ [cytosol] + 0.5 O2 [cytosol] + Ubiquinol-8 [cytosol] -> H2O [cytosol] + 4 H+ [periplasm] + Ubiquinone-8 [cytosol]. Cytochrome Cbb3 oxidase (Ubiquinol), periplasmatic, no gene assigned.
- Clonazepam + 3 H+ + 3 NADPH <-> 7-Aminoclonazepam + 2 H2O + 3 NADP+ in the cytosol. Clonazepam Microbiota nitroreduction, encoded by 903915.3.2524.peg or 903915.3.3596.peg.
- ATP [cytosol] + H2O [cytosol] + potassium [periplasm] -> ADP [cytosol] + H+ [periplasm] + potassium [cytosol] + phosphate [cytosol]. H+/K+ Gastric/Non-Gastric P-ATPase And ABC ATPase, periplasmatic (EC 3.6.3.10, 3.6.3.12), no gene assigned.
- 3 H+ + 3 NADPH + Nitrazepam, Benzalin, Neozepam <-> 7-Amino Nitrozepam + 2 H2O + 3 NADP+ in the cytosol. Nitrazepam Microbiota nitroreduction, encoded by 903915.3.2524.peg or 903915.3.3596.peg.
- 2 H+ [periplasm] + NADH [cytosol] + NADP+ [cytosol] -> 2 H+ [cytosol] + NAD+ [cytosol] + NADPH [cytosol]. NAD(P) transhydrogenase, periplasmatic (EC 1.6.1.1), no gene assigned.

Genes: 903915.3.2524.peg, 903915.3.3596.peg